SLC-mediated bile acid transport

Organism: Bos taurus
Source: Reactome R-BTA-9958517; GO: bile acid and bile salt transport (GO:0015721)

Inferred computationally, by protein orthology, from the curated human pathway; names of forms and residue numbers follow that pathway's proteins.

Part of: SLC-mediated transport of organic anions

References, PMID: 15715662, 11068039

Steps (the source gives no order):

Reaction 1: SOAT can transport taurolithocholate-3-sulphate
taurolithocholate sulfate [extracellular region] + 2 Na+ [extracellular region] → 2 Na+ [cytosol] + taurolithocholate sulfate [cytosol]
Catalyst: A0A452DJI9 [plasma membrane], bile acid:sodium symporter activity
Where:
  taurolithocholate sulfate = taurolithocholic acid sulfate
References, PMID: 17491011

Reaction 2: Sodium- and chloride-dependent choline transport by CHT
Cho [extracellular region] + Na+ [extracellular region] + Cl- [extracellular region] → Na+ [cytosol] + Cl- [cytosol] + Cho [cytosol]
Catalyst: SLC5A7 [plasma membrane], choline transmembrane transporter activity
Where:
  Cho = choline
References, PMID: 11027560, 11068039
Leads on, in another pathway, to: Synthesis of o-acetylcholine (in Acetylcholine Neurotransmitter Release Cycle)

Reaction 3: CTL1-5 can mediate the uptake of choline
Cho [extracellular region] → Cho [cytosol]
Catalyst: CTL1-5 [plasma membrane], choline transmembrane transporter activity
Where:
  CTL1-5 = any of A0A3Q1M0P0, SLC44A2, SLC44A3, SLC44A4, SLC44A5 homologue F1N5M4
References, PMID: 15715662, 11698453, 10677542, 14973250, 11068039
Leads on, in another pathway, to: choline(out) + n H(+)(in) = choline(in) + n H(+)(out) (in Choline catabolism); Synthesis of o-acetylcholine (in Acetylcholine Neurotransmitter Release Cycle); Cho is phosphorylated to PCho by CHK dimer (in Synthesis of PC)

Members (7): A0A3Q1M0P0, A0A452DJI9, F1N5M4, SLC44A2, SLC44A3, SLC44A4, SLC5A7